A KEGG organism pathway
Organism: Corynebacterium stationis (Prokaryotes > Bacteria > Actinomycetota > Corynebacterium)
Genes are placed on KEGG's reference pathway by orthology. The organism may not use every step.

Reaction sequence 1
Step 1: L-Glutamyl-tRNA(Glu) => (S)-4-Amino-5-oxopentanoate. L-Glutamyl-tRNA(Glu) + NADPH + H+ <=> (S)-4-Amino-5-oxopentanoate + tRNA(Glu) + NADP+ (R04109, EC 1.2.1.70). Catalysed by glutamyl-tRNA reductase: CSTAT_01975.
Step 2: (S)-4-Amino-5-oxopentanoate => 5-Aminolevulinate. 5-Aminolevulinate <=> (S)-4-Amino-5-oxopentanoate (R02272, EC 5.4.3.8). Catalysed by glutamate-1-semialdehyde 2,1-aminomutase: CSTAT_02030.
Step 3: 5-Aminolevulinate => Porphobilinogen. 2 5-Aminolevulinate <=> Porphobilinogen + 2 H2O (R00036, EC 4.2.1.24). Catalysed by porphobilinogen synthase: CSTAT_01990.
Step 4: Porphobilinogen => Hydroxymethylbilane. 4 Porphobilinogen + H2O <=> Hydroxymethylbilane + 4 Ammonia (R00084, EC 2.5.1.61). Catalysed by hydroxymethylbilane synthase: CSTAT_01980.
Step 5: Hydroxymethylbilane => Uroporphyrinogen III. Hydroxymethylbilane <=> Uroporphyrinogen III + H2O (R03165, EC 4.2.1.75). Catalysed by uroporphyrinogen III methyltransferase / synthase: CSTAT_01985.
Step 6: Uroporphyrinogen III => Coproporphyrinogen III. Uroporphyrinogen III <=> Coproporphyrinogen III + 4 CO2 (R03197, EC 4.1.1.37). Catalysed by uroporphyrinogen decarboxylase: CSTAT_02005.
Step 7: Coproporphyrinogen III => Coproporphyrin III. Coproporphyrinogen III + 3 Oxygen <=> Coproporphyrin III + 3 Hydrogen peroxide (R04178, EC 1.3.3.15). Catalysed by protoporphyrinogen/coproporphyrinogen III oxidase: CSTAT_02010.
Step 8: Coproporphyrin III => Fe-coproporphyrin III. Fe-coproporphyrin III + 2 H+ <=> Coproporphyrin III + Fe2+ (R11329, EC 4.99.1.9). Catalysed by protoporphyrin/coproporphyrin ferrochelatase: CSTAT_06645.
Step 9: Fe-coproporphyrin III => Heme. Fe-coproporphyrin III + 2 Hydrogen peroxide <=> Heme + 2 CO2 + 4 H2O (R11522, EC 1.3.98.5). Catalysed by hydrogen peroxide-dependent heme synthase: CSTAT_05955.

Reaction sequence 2 (genes listed for only part of it)
Step 1: L-Glutamate => L-Glutamyl-tRNA(Glu). tRNA(Glu) + L-Glutamate + ATP <=> L-Glutamyl-tRNA(Glu) + Diphosphate + AMP (R05578, EC 6.1.1.17). Catalysed by glutamyl-tRNA synthetase: CSTAT_01425, CSTAT_07595.
Step 2: L-Glutamyl-tRNA(Glu) => (S)-4-Amino-5-oxopentanoate. Reaction R04109 (CSTAT_01975), as in step 1 of reaction sequence 1.
Step 3: (S)-4-Amino-5-oxopentanoate => 5-Aminolevulinate. Reaction R02272 (CSTAT_02030), as in step 2 of reaction sequence 1.
Step 4: 5-Aminolevulinate => Porphobilinogen. Reaction R00036 (CSTAT_01990), as in step 3 of reaction sequence 1.
Step 5: Porphobilinogen => Hydroxymethylbilane. Reaction R00084 (CSTAT_01980), as in step 4 of reaction sequence 1.
Step 6: Hydroxymethylbilane => Uroporphyrinogen III. Reaction R03165 (CSTAT_01985), as in step 5 of reaction sequence 1.
Step 7: Uroporphyrinogen III => Coproporphyrinogen III. Reaction R03197 (CSTAT_02005), as in step 6 of reaction sequence 1.
Step 8: Coproporphyrinogen III => Protoporphyrinogen IX. Reaction R03220 or R06895. No gene is listed for this step.
Step 9: Protoporphyrinogen IX => Protoporphyrin. Protoporphyrinogen IX + 3 Oxygen <=> Protoporphyrin + 3 Hydrogen peroxide (R03222, EC 1.3.3.4). Catalysed by protoporphyrinogen/coproporphyrinogen III oxidase: CSTAT_02010.
Step 10: Protoporphyrin => Heme. Protoporphyrin + Fe2+ <=> Heme + 2 H+ (R00310, EC 4.98.1.1). Catalysed by protoporphyrin/coproporphyrin ferrochelatase: CSTAT_06645.

Further reactions
Uroporphyrinogen III => Precorrin 2. 2 S-Adenosyl-L-methionine + Uroporphyrinogen III <=> 2 S-Adenosyl-L-homocysteine + Precorrin 2 (R03194, EC 2.1.1.107). Catalysed by uroporphyrinogen III methyltransferase / synthase: CSTAT_01985.
Precorrin 3A => Precorrin 3B. Precorrin 3A + Oxygen + NADH + H+ <=> Precorrin 3B + NAD+ + H2O (R05217, EC 1.14.13.83). Catalysed by precorrin-3B synthase: CSTAT_06475.
Dimethylbenzimidazole => N1-(5-Phospho-alpha-D-ribosyl)-5,6-dimethylbenzimidazole. Nicotinate D-ribonucleotide + Dimethylbenzimidazole <=> Nicotinate + N1-(5-Phospho-alpha-D-ribosyl)-5,6-dimethylbenzimidazole + H+ (R04148, EC 2.4.2.21). Catalysed by nicotinate-nucleotide--dimethylbenzimidazole phosphoribosyltransferase: CSTAT_04650.
N1-(5-Phospho-alpha-D-ribosyl)-5,6-dimethylbenzimidazole => alpha-Ribazole. N1-(5-Phospho-alpha-D-ribosyl)-5,6-dimethylbenzimidazole + H2O <=> alpha-Ribazole + Orthophosphate (R04594, EC 3.1.3.73). Catalysed by ribonuclease H / adenosylcobalamin/alpha-ribazole phosphatase: CSTAT_04490.
Uroporphyrinogen I => Coproporphyrinogen I. Uroporphyrinogen I <=> Coproporphyrinogen I + 4 CO2 (R04972, EC 4.1.1.37). Catalysed by uroporphyrinogen decarboxylase: CSTAT_02005.
Protoporphyrin => Magnesium protoporphyrin. ATP + Protoporphyrin + Magnesium cation + H2O <=> ADP + Orthophosphate + Magnesium protoporphyrin + 2 H+ (R03877, EC 6.6.1.1). Catalysed by magnesium chelatase subunit I: CSTAT_08570.
Fe2+ => Fe3+. Oxygen + 4 Fe2+ + 4 H+ <=> 4 Fe3+ + 2 H2O (R00078, EC 1.16.3.1). Catalysed by multicopper oxidase: CSTAT_00405.
Heme => Heme O. Heme + H2O + trans,trans-Farnesyl diphosphate <=> Heme O + Diphosphate (R07411, EC 2.5.1.141). Catalysed by heme o synthase: CSTAT_06765.
Heme O => Heme A. Heme O + H2O + 2 Acceptor <=> Heme A + 2 Reduced acceptor (R07412, EC 1.17.99.9). Catalysed by heme a synthase: CSTAT_06755.
Heme => Biliverdin + Fe2+. Heme + 6 Reduced ferredoxin + 3 Oxygen + 6 H+ <=> Biliverdin + Fe2+ + CO + 6 Oxidized ferredoxin + 3 H2O (R11579, EC 1.14.15.20). Catalysed by heme oxygenase (biliverdin-producing, ferredoxin): CSTAT_00880.

Name of this pathway: Porphyrin metabolism - Corynebacterium stationis
KEGG pathway csta00860
Class: Metabolism > Metabolism of cofactors and vitamins

Modules complete in this genome
Heme biosynthesis, bacteria, glutamyl-tRNA => coproporphyrin III => heme (M00926)
